Carnitine biosynthesis in Moniliophthora roreri MCA 2997

Class: Amine and polyamine biosynthesis. Proteins placed by automatic annotation (unreviewed entries).

Member: trimethyllysine dioxygenase (EC 1.14.11.8). Genes: Moror_4598 (V2XIM7)
  N(6),N(6),N(6)-trimethyl-L-lysine + 2-oxoglutarate + O2 = (3S)-3-hydroxy-N(6),N(6),N(6)-trimethyl-L-lysine + succinate + CO2 [RHEA:14181]
